# RNA processing > organelle machinery > RNA modification > C-to-U RNA editing > PPR-type RNA editing factor activities > RNA editing factor (YS1)

Organism: Durio zibethinus
Source: MapMan bin assignment (PLAZA 5.0)

Genes assigned to this bin (1):
- Duzib151G0567

Identifier: 16.11.3.3.4.40
Parent bin: RNA processing > organelle machinery > RNA modification > C-to-U RNA editing > PPR-type RNA editing factor activities
